Clusters of the STRING functional association network
Organism: Gossypium raimondii
Each line gives the genes, then the name.

A0A0D2PV28, A0A0D2QEM7, A0A0D2TIJ5, A0A0D2TK96, A0A0D2TQ07, A0A0D2TV58, A0A0D2UJN0, A0A0D2USJ4, A0A0D2VED8, A0A0D2VPQ9 -> Stilbenoid, diarylheptanoid and gingerol biosynthesis, and Chalcone synthase activity
A0A0D2PV28, A0A0D2TIJ5, A0A0D2TQ07, A0A0D2TV58, A0A0D2VPQ9 -> Mixed, incl. Trans-cinnamate 4-monooxygenase activity, and Chalcone synthase activity
A0A0D2M766, A0A0D2NRT4, A0A0D2SXW4, A0A0D2TXX1, A0A0D2V7E4, A0A0D2VLT4 -> Stilbenoid, diarylheptanoid and gingerol biosynthesis, and Acyl chain remodeling of DAG and TAG
A0A0D2MFN1, A0A0D2S1Q6, A0A0D2S456, A0A0D2S4E2, A0A0D2U386, A0A0D2UB71, A0A0D2UDX2, A0A0D2UXD2, A0A0D2V788, A0A0D2VAP6, B456_N022200, A0A0D2VKP5, A0A0D2VKV1 -> Mixed, incl. Phenylpropanoid metabolism, and caffeoyl-CoA O-methyltransferase activity
A0A0D2U386, A0A0D2UDX2, A0A0D2UXD2, B456_N022200, A0A0D2VKP5, A0A0D2VKV1 -> Mixed, incl. Aromatic amino acid lyase, and Trans-cinnamate 4-monooxygenase activity
A0A0D2M3E4, A0A0D2N7F9, A0A0D2N8L8, A0A0D2NQA1, A0A0D2NS54, A0A0D2Q4L9, A0A0D2RN88, A0A0D2RUQ6, A0A0D2S3D1, A0A0D2S9T3, A0A0D2SD29, A0A0D2SV82, A0A0D2SVH5, A0A0D2SZM8, A0A0D2UL36, A0A0D2US40, A0A0D2UU03, B456_N013400 -> Polyketide biosynthetic process, and Wax biosynthesis
A0A0D2M3E4, A0A0D2N7F9, A0A0D2NS54, A0A0D2Q4L9, A0A0D2RN88, A0A0D2RUQ6, A0A0D2S9T3, A0A0D2SD29, A0A0D2SV82, A0A0D2UU03 -> Chalcone/stilbene synthase, active site, and 4-phosphopantetheinyl transferase domain
A0A0D2M3E4, A0A0D2N7F9, A0A0D2Q4L9, A0A0D2RUQ6, A0A0D2SV82 -> Chalcone/stilbene synthase, active site, and Glycosyltransferase family 28 C-terminal domain
A0A0D2N8L8, A0A0D2NQA1, A0A0D2SZM8, A0A0D2UL36, A0A0D2US40 -> Male sterility protein, and 3-Oxoacyl-[acyl-carrier-protein (ACP)] synthase III
A0A0D2P2U8, A0A0D2RJY6, A0A0D2SN41, A0A0D2TUE9, A0A0D2UZW0 -> Mixed, incl. Medium-chain fatty acid-CoA ligase activity, and Acyl chain remodeling of DAG and TAG
A0A0D2MJH0, A0A0D2MW83, A0A0D2N971, A0A0D2N9K2, A0A0D2PC07, A0A0D2PFJ1, A0A0D2PTL9, A0A0D2PYA0, A0A0D2Q1E8, A0A0D2Q2J3, A0A0D2QAM3, A0A0D2QHH1, A0A0D2QRE2, A0A0D2QS79, bHLH064D, A0A0D2R4I2, A0A0D2RB12, A0A0D2RVN3, A0A0D2RW00, A0A0D2S0R1, A0A0D2S384, A0A0D2SAC5, A0A0D2SM95, A0A0D2SPS8, A0A0D2SRF2, A0A0D2SVM4, Lar1, A0A0D2THC9, A0A0D2TMY9, A0A0D2TRM6, A0A0D2TUP4, A0A0D2U0F4, A0A0D2U3K8, A0A0D2U8X2, A0A0D2UBD4, A0A0D2V0X3, A0A0D2V3R6, A0A0D2V624, A0A0D2V867, A0A0D2VDR9, A0A0D2VF80, lar2 -> Flavonoid biosynthetic process, and Positive regulation of anthocyanin metabolic process
A0A0D2MJH0, A0A0D2N971, A0A0D2PC07, A0A0D2PFJ1, A0A0D2PTL9, A0A0D2PYA0, A0A0D2Q1E8, A0A0D2Q2J3, A0A0D2QAM3, A0A0D2QHH1, A0A0D2QS79, bHLH064D, A0A0D2R4I2, A0A0D2RB12, A0A0D2RW00, A0A0D2S0R1, A0A0D2S384, A0A0D2SAC5, A0A0D2SM95, A0A0D2SPS8, A0A0D2SRF2, A0A0D2SVM4, Lar1, A0A0D2THC9, A0A0D2TMY9, A0A0D2TRM6, A0A0D2TUP4, A0A0D2U0F4, A0A0D2U3K8, A0A0D2U8X2, A0A0D2V0X3, A0A0D2V3R6, A0A0D2V624, A0A0D2V867, A0A0D2VDR9, A0A0D2VF80, lar2 -> Flavonoid biosynthetic process, and Positive regulation of anthocyanin metabolic process
A0A0D2MJH0, A0A0D2N971, A0A0D2PC07, A0A0D2PFJ1, A0A0D2PYA0, A0A0D2Q2J3, A0A0D2RW00, A0A0D2S0R1, A0A0D2S384, A0A0D2SAC5, A0A0D2SVM4, Lar1, A0A0D2THC9, A0A0D2TMY9, A0A0D2TRM6, A0A0D2TUP4, A0A0D2U8X2, A0A0D2V0X3, A0A0D2V3R6, A0A0D2V867, A0A0D2VF80, lar2 -> Flavonoid biosynthesis, and Leucocyanidin oxygenase activity
A0A0D2MJH0, A0A0D2N971, A0A0D2PC07, A0A0D2PFJ1, A0A0D2PYA0, A0A0D2RW00, A0A0D2SVM4, Lar1, A0A0D2THC9, A0A0D2TMY9, A0A0D2TRM6, A0A0D2TUP4, A0A0D2V0X3, A0A0D2V3R6, A0A0D2V867, A0A0D2VF80, lar2 -> Flavonoid biosynthesis
A0A0D2N971, A0A0D2PC07, A0A0D2PYA0, A0A0D2RW00, A0A0D2SVM4, A0A0D2THC9, A0A0D2TMY9, A0A0D2TUP4, A0A0D2V0X3, A0A0D2V3R6, A0A0D2V867, A0A0D2VF80 -> Mixed, incl. Flavonol synthase activity, and Extrinsic component of endoplasmic reticulum membrane
A0A0D2PC07, A0A0D2RW00, A0A0D2SVM4, A0A0D2V3R6, A0A0D2V867 -> Naringenin 3-dioxygenase activity, and Chalcone isomerase activity
A0A0D2N971, A0A0D2THC9, A0A0D2TMY9, A0A0D2TUP4, A0A0D2V0X3 -> Flavonol synthase activity, and Flavanone 4-reductase activity
A0A0D2PWI9, A0A0D2R3X1, A0A0D2R868, A0A0D2T3B9, A0A0D2UWN4, A0A0D2UWP3 -> Peptidyl-lysine modification to peptidyl-hypusine, and Eukaryotic elongation factor 5A hypusine, DNA-binding OB fold
A0A0D2MJH0, A0A0D2PFJ1, Lar1, A0A0D2TRM6, lar2 -> Mixed, incl. Leucocyanidin oxygenase activity, and Anthocyanidin reductase activity
A0A0D2Q2J3, A0A0D2S0R1, A0A0D2S384, A0A0D2SAC5, A0A0D2U8X2 -> Mixed, incl. Leucocyanidin oxygenase activity, and 4-coumarate-CoA ligase activity
A0A0D2PTL9, A0A0D2Q1E8, A0A0D2QS79, bHLH064D, A0A0D2R4I2, A0A0D2SM95, A0A0D2SPS8, A0A0D2SRF2, A0A0D2U0F4, A0A0D2U3K8, A0A0D2V624, A0A0D2VDR9 -> Mixed, incl. Positive regulation of anthocyanin metabolic process, and Proanthocyanidin biosynthetic process
A0A0D2PTL9, A0A0D2QS79, bHLH064D, A0A0D2R4I2, A0A0D2SM95, A0A0D2U3K8, A0A0D2V624 -> Mixed, incl. Positive regulation of anthocyanin metabolic process, and Proanthocyanidin biosynthetic process
A0A0D2NSZ6, A0A0D2P947, A0A0D2S4U2, A0A0D2SJ00, A0A0D2TTA0 -> Acyl chain remodeling of DAG and TAG, and Lignin degradation
A0A0D2P0X0, A0A0D2SKX4, B456_N008800, A0A0D2U785, A0A0D2UBC7 -> Cytochrome P450
A0A0D2N4A4, A0A0D2N736, A0A0D2N739, A0A0D2N741, A0A0D2NMB4, A0A0D2PLX3, A0A0D2PLX8, A0A0D2PRK9, A0A0D2Q9H3, A0A0D2QDC1, A0A0D2QJE8, A0A0D2R5M5, A0A0D2R866, A0A0D2RC13, A0A0D2REJ2, A0A0D2RF22, A0A0D2RF30, A0A0D2RKQ4, A0A0D2RL22, A0A0D2RTR8, A0A0D2RVQ4, A0A0D2RWH7, A0A0D2RZA9, A0A0D2S3F4, A0A0D2S458, A0A0D2SA24, A0A0D2SA28, A0A0D2SA30, A0A0D2SFY4, A0A0D2SI17, A0A0D2T0A6, A0A0D2TI60, A0A0D2TND3, A0A0D2TT40, A0A0D2U5B5, A0A0D2U8I9, A0A0D2U9E1, A0A0D2UAV1, A0A0D2UJ69, A0A0D2UKC7, A0A0D2UKD1, A0A0D2UMB6, A0A0D2UMC4, A0A0D2US10, A0A0D2UUF5, A0A0D2UZT3, A0A0D2V3L2, A0A0D2V3N6, A0A0D2V9R2, A0A0D2VF24, A0A0D2VGJ7, A0A0D2VHF1, A0A0D2VT88 -> FAD linked oxidase, N-terminal, and IAA-Ala conjugate hydrolase activity
A0A0D2N4A4, A0A0D2N736, A0A0D2N739, A0A0D2N741, A0A0D2NMB4, A0A0D2PLX3, A0A0D2PLX8, A0A0D2PRK9, A0A0D2Q9H3, A0A0D2QJE8, A0A0D2R5M5, A0A0D2R866, A0A0D2RC13, A0A0D2REJ2, A0A0D2RF22, A0A0D2RF30, A0A0D2RKQ4, A0A0D2RTR8, A0A0D2RVQ4, A0A0D2RZA9, A0A0D2S3F4, A0A0D2S458, A0A0D2SA24, A0A0D2SA28, A0A0D2SA30, A0A0D2SFY4, A0A0D2T0A6, A0A0D2TI60, A0A0D2TND3, A0A0D2TT40, A0A0D2U5B5, A0A0D2U8I9, A0A0D2U9E1, A0A0D2UAV1, A0A0D2UJ69, A0A0D2UKC7, A0A0D2UKD1, A0A0D2UMC4, A0A0D2US10, A0A0D2UUF5, A0A0D2UZT3, A0A0D2V3L2, A0A0D2V3N6, A0A0D2V9R2, A0A0D2VF24, A0A0D2VGJ7, A0A0D2VHF1, A0A0D2VT88 -> FAD linked oxidase, N-terminal
A0A0D2N4A4, A0A0D2N736, A0A0D2N739, A0A0D2N741, A0A0D2NMB4, A0A0D2PLX3, A0A0D2PLX8, A0A0D2Q9H3, A0A0D2QJE8, A0A0D2R5M5, A0A0D2R866, A0A0D2RC13, A0A0D2REJ2, A0A0D2RF22, A0A0D2RTR8, A0A0D2RZA9, A0A0D2S3F4, A0A0D2S458, A0A0D2SA24, A0A0D2SA28, A0A0D2SA30, A0A0D2SFY4, A0A0D2T0A6, A0A0D2TI60, A0A0D2TND3, A0A0D2TT40, A0A0D2U5B5, A0A0D2U8I9, A0A0D2U9E1, A0A0D2UAV1, A0A0D2UKC7, A0A0D2US10, A0A0D2UUF5, A0A0D2UZT3, A0A0D2V3L2, A0A0D2V3N6, A0A0D2VGJ7, A0A0D2VHF1, A0A0D2VT88 -> FAD linked oxidase, N-terminal
A0A0D2N4A4, A0A0D2N736, A0A0D2N739, A0A0D2N741, A0A0D2NMB4, A0A0D2PLX8, A0A0D2Q9H3, A0A0D2QJE8, A0A0D2R5M5, A0A0D2R866, A0A0D2RC13, A0A0D2REJ2, A0A0D2RTR8, A0A0D2RZA9, A0A0D2S3F4, A0A0D2SA24, A0A0D2SA30, A0A0D2SFY4, A0A0D2T0A6, A0A0D2TI60, A0A0D2TND3, A0A0D2TT40, A0A0D2U5B5, A0A0D2U8I9, A0A0D2U9E1, A0A0D2UAV1, A0A0D2UKC7, A0A0D2UUF5, A0A0D2UZT3, A0A0D2V3L2, A0A0D2V3N6, A0A0D2VGJ7, A0A0D2VHF1, A0A0D2VT88 -> FAD linked oxidase, N-terminal
A0A0D2N4A4, A0A0D2N736, A0A0D2NMB4, A0A0D2PLX8, A0A0D2Q9H3, A0A0D2QJE8, A0A0D2R5M5, A0A0D2R866, A0A0D2RC13, A0A0D2REJ2, A0A0D2RTR8, A0A0D2SA24, A0A0D2SA30, A0A0D2SFY4, A0A0D2T0A6, A0A0D2TI60, A0A0D2TND3, A0A0D2TT40, A0A0D2U5B5, A0A0D2U8I9, A0A0D2U9E1, A0A0D2UAV1, A0A0D2UKC7, A0A0D2UUF5, A0A0D2UZT3, A0A0D2V3N6, A0A0D2VGJ7, A0A0D2VHF1, A0A0D2VT88 -> Cytokinin dehydrogenase activity, and Berberine/berberine-like
A0A0D2N4A4, A0A0D2NMB4, A0A0D2PLX8, A0A0D2Q9H3, A0A0D2QJE8, A0A0D2R5M5, A0A0D2R866, A0A0D2RC13, A0A0D2SA30, A0A0D2SFY4, A0A0D2T0A6, A0A0D2TI60, A0A0D2TND3, A0A0D2TT40, A0A0D2U5B5, A0A0D2U8I9, A0A0D2U9E1, A0A0D2UAV1, A0A0D2UKC7, A0A0D2UZT3, A0A0D2V3N6, A0A0D2VGJ7, A0A0D2VHF1, A0A0D2VT88 -> Cytokinin dehydrogenase activity, and IAA-Ala conjugate hydrolase activity
A0A0D2N4A4, A0A0D2NMB4, A0A0D2PLX8, A0A0D2Q9H3, A0A0D2R5M5, A0A0D2SFY4, A0A0D2T0A6, A0A0D2TI60, A0A0D2TND3, A0A0D2U5B5, A0A0D2U8I9, A0A0D2U9E1, A0A0D2UAV1, A0A0D2UKC7, A0A0D2UZT3, A0A0D2V3N6, A0A0D2VGJ7, A0A0D2VHF1 -> Cytokinin dehydrogenase 1, FAD and cytokinin binding, and IAA-Ala conjugate hydrolase activity
A0A0D2N4A4, A0A0D2NMB4, A0A0D2SFY4, A0A0D2TI60, A0A0D2TND3, A0A0D2U5B5, A0A0D2U8I9, A0A0D2U9E1, A0A0D2UAV1, A0A0D2UKC7, A0A0D2UZT3, A0A0D2VHF1 -> Cytokinin dehydrogenase 1, FAD and cytokinin binding, and IAA-Ala conjugate hydrolase activity
A0A0D2N4A4, A0A0D2SFY4, A0A0D2U8I9, A0A0D2UAV1, A0A0D2UZT3, A0A0D2VHF1 -> IAA-Ala conjugate hydrolase activity, and Cytokinin dehydrogenase 1, FAD and cytokinin binding
A0A0D2MRB0, A0A0D2N272, A0A0D2N8F1, A0A0D2ND66, A0A0D2Q704, A0A0D2QZM7, A0A0D2R8A4, A0A0D2R9D0, A0A0D2RDR9, A0A0D2RIZ3, A0A0D2RLR8, A0A0D2RWB4, A0A0D2SAB8, A0A0D2SJA5, A0A0D2SQ72, A0A0D2TAD2, A0A0D2TD17, A0A0D2TP18, A0A0D2UCQ7, A0A0D2UI39, A0A0D2UQ36, A0A0D2URB2, A0A0D2UWB4, A0A0D2UXI7, A0A0D2UXJ5, A0A0D2V7J8, A0A0D2VIK5, A0A0D2VJY8, A0A0D2VR82, A0A0D2VTC7 -> Mixed, incl. Eukaryotic Translation Elongation, and Elongation factor Tu C-terminal domain
A0A0D2RF30, A0A0D2RKQ4, A0A0D2RVQ4, A0A0D2UKD1, A0A0D2UMC4, A0A0D2V9R2 -> Mixed, incl. Fatty acyl-AMP ligase /fatty acyl-CoA ligase, and Probable lipid transfer
A0A0D2QDC1, A0A0D2RL22, A0A0D2RWH7, A0A0D2SI17, A0A0D2UMB6 -> Berberine/berberine-like, and Defense response to Gram-negative bacterium
A0A0D2N8Z2, A0A0D2NKH6, A0A0D2Q3A0, A0A0D2R8W7, A0A0D2RC05 -> Homeobox-leucine zipper protein, class I, plant, and Cytochrome P450
A0A0D2R202, A0A0D2SGP6, A0A0D2T932, A0A0D2TQR8, A0A0D2U0R2, A0A0D2V9K7 -> Mixed, incl. Thaumatin family, and Thaumatin, conserved site
A0A0D2MRB0, A0A0D2N272, A0A0D2N8F1, A0A0D2Q704, A0A0D2R8A4, A0A0D2R9D0, A0A0D2RDR9, A0A0D2RIZ3, A0A0D2SAB8, A0A0D2SJA5, A0A0D2SQ72, A0A0D2TAD2, A0A0D2TD17, A0A0D2TP18, A0A0D2UCQ7, A0A0D2UI39, A0A0D2UQ36, A0A0D2URB2, A0A0D2UWB4, A0A0D2UXI7, A0A0D2UXJ5, A0A0D2VIK5, A0A0D2VJY8, A0A0D2VR82, A0A0D2VTC7 -> Mixed, incl. Eukaryotic Translation Elongation, and Translationally controlled tumour protein
FAD78-2D, FAD3-2.1D, FAD78-1D, A0A0D2N5L8, A0A0D2NEI6, KCS-7, A0A0D2NNQ7, A0A0D2P112, A0A0D2PYD7, KCS-8, KCS17, A0A0D2Q778, KCS13, A0A0D2QCN6, FAD78-3D, A0A0D2RGZ1, A0A0D2RLX8, A0A0D2RLY4, A0A0D2RRB2, A0A0D2RT47, A0A0D2RX00, A0A0D2S1R8, A0A0D2S4Z2, A0A0D2S9X5, A0A0D2SHB2, A0A0D2SJG2, A0A0D2SJR9, A0A0D2SQ31, A0A0D2STD7, A0A0D2SV84, A0A0D2SW79, A0A0D2SYR6, A0A0D2T2Z2, A0A0D2TLA5, A0A0D2TTV9, A0A0D2TUT2, A0A0D2TX26, A0A0D2V385, A0A0D2V4U6, KCS-10, A0A0D2W0M5, KCS8, KCS2, KCS4, KCS21, KCS1, KCS10, KCS9, KCS-2, KCS19, KCS-3, KCS7, KCS18, KCS-4, KCS11, KCS-5 -> Fatty acid elongation, and Fatty acid desaturase, N-terminal
